MapMan bin: DNA damage response > homologous recombination repair (HR) > Smc5-Smc6 complex > NSE2-SMC5-SMC6 subcomplex > SUMO-ligase component HYP2/NSE2
Species: Cucumis sativus
Database: MapMan bin assignment (MapMan store resource 536)
Identifier: 14.3.4.1.3
Parent bin: DNA damage response > homologous recombination repair (HR) > Smc5-Smc6 complex > NSE2-SMC5-SMC6 subcomplex

Genes assigned to this bin (1):
- csav3_4g033370
